Glycogen metabolism in Struthio camelus australis

Class: Glycan biosynthesis. Proteins placed by automatic annotation (unreviewed entries).

Other members. Genes: N308_00686 (A0A093HT22)
